Fusobacterium vincentii SB037
=============================

Carbohydrate-active enzymes of this genome, by CAZy family (locus or protein name [GenBank protein]).
Taxonomy ID: 155615
Lineage: cellular organisms; Bacteria; Fusobacteriati; Fusobacteriota; Fusobacteriia; Fusobacteriales; Fusobacteriaceae; Fusobacterium
Glycoside Hydrolases (GH) in 6 proteins; GlycosylTransferases (GT) in 26 proteins; Polysaccharide Lyases (PL) in 1 proteins; Carbohydrate Esterases (CE) in 3 proteins; Carbohydrate-Binding Modules (CBM) in 3 proteins

GH73 (1): KST25_00545 [WYD08440.1]
GH77 (1): KST25_04020 (MalQ) [WYD09087.1]
GH191 (2): KST25_06430 [WYD07696.1]; KST25_02340 [WYD09292.1]
GT2 (4): KST25_02520 [WYD08803.1]; KST25_00065 [WYD08349.1]; KST25_00750 [WYD08481.1]; KST25_05145 [WYD07454.1]
GT4 (2): KST25_05920 [WYD07597.1]; KST25_06445 (PelF) [WYD07699.1]
GT4+CE4 (1): KST25_06395 [WYD07689.1]
GT5 (1): KST25_03995 [WYD09083.1]
GT9 (5): KST25_02525 [WYD08804.1]; KST25_05925 [WYD07598.1]; KST25_02540 [WYD08807.1]; KST25_04675 [WYD09212.1]; KST25_02530 [WYD08805.1]
GT19 (1): KST25_02955 (LpxB) [WYD08885.1]
GT28 (1): KST25_07135 (MurG) [WYD07823.1]
GT30 (1): KST25_00435 (TrmB) [WYD08420.1]
GT35 (1): KST25_04015 [WYD09298.1]
GT51 (2): KST25_02885 (PbpC) [WYD08871.1]; KST25_02450 [WYD08789.1]
GT104 (1): KST25_03315 (EarP) [WYD08950.1]
GT119 (2): KST25_04825 (RodA) [WYD09240.1]; KST25_08960 [WYD08131.1]
GT121 (1): KST25_05905 [WYD07594.1]
GT122 (1): KST25_00070 (fragment) [WYD08350.1]
GTnc (2): KST25_00080 (fragment) [WYD08352.1]; KST25_00050 [WYD08346.1]
PLnc (1): KST25_00085 [WYD09281.1]
CE9 (1): KST25_05280 (NagA) [WYD07477.1]
CE11 (1): KST25_02935 (LpxC) [WYD08881.1]
CBM48+GH13 (2): KST25_03715 [WYD09028.1]; KST25_04010 (GlgB) [WYD09086.1]
CBM50+CBM50 (1): KST25_02250 [WYD08751.1]